# Calmodulin (Cam, UniProt P62152)

Organism: Drosophila melanogaster

## Function
Calmodulin mediates the control of a large number of enzymes, ion channels and other proteins by Ca(2+) (By similarity). Among the enzymes to be stimulated by the calmodulin-Ca(2+) complex are a number of protein kinases and phosphatases (By similarity). In photoreceptor cells, light-induced Ca(2+) influx activates calmodulin, which in turn is likely to promote Crag activity in trafficking of newly synthesized ninaE (Rh1) from the trans-Golgi network to rhabdomere membranes (PubMed:23226104).